L-histidine degradation into L-glutamate in Rhinopithecus bieti

Class: Amino-acid degradation. Proteins placed by automatic annotation (unreviewed entries).

Sub-pathway: N-formimidoyl-L-glutamate from L-histidine
Step 1 of 3: histidine ammonia-lyase (EC 4.3.1.3). Genes: ENSRBIG00000038544.1 (A0A2K6M0M8)
  L-histidine = trans-urocanate + NH4(+) [RHEA:21232]
Step 2 of 3: urocanate hydratase (EC 4.2.1.49). Genes: ENSRBIG00000035702.1 (A0A2K6LJ70)
  4-imidazolone-5-propanoate = trans-urocanate + H2O [RHEA:13101]
Step 3 of 3: imidazolonepropionase (EC 3.5.2.7). Genes: ENSRBIG00000043027.1 (A0A2K6MTN9)
  4-imidazolone-5-propanoate + H2O = N-formimidoyl-L-glutamate [RHEA:23660]

Not placed at a step:
Other members. Genes: ENSRBIG00000039978.1 (A0A2K6M9A4)
